phaeogem Schizocladia ischiensis: ectoine biosynthesis
Organism: Schizocladia ischiensis
4 reactions and 8 genes.

1. L-Aspartate-4-semialdehyde:NADP+ oxidoreductase (phosphorylating)
   L-aspartate 4-semialdehyde + phosphate + NADP+ <-> L-aspartyl-4-phosphate + NADPH + H+  (cytosol)
   Genes: (S_ischiensis_contig2_5251_1) or (S_ischiensis_contig26_7979_1)

2. ATP:L-aspartate 4-phosphotransferase
   L-aspartate + ATP -> L-aspartyl-4-phosphate + ADP  (cytosol)
   Genes: (S_ischiensis_contig60_16823_1) or (S_ischiensis_contig13_3073_1) or (S_ischiensis_contig99_21183_1) or (S_ischiensis_contig10_1613_1)

3. L-2,4-diaminobutyrate acetyltransferase
   L-2,4-diaminobutanoate + acetyl-CoA <-> H+ + (2S)-4-acetamido-2-aminobutanoate + CoA  (cytosol)
   Genes: S_ischiensis_contig1_744_1

4. Ectoine hydro-lyase
   (2S)-4-acetamido-2-aminobutanoate -> ectoine + H2O  (cytosol)
   Genes: S_ischiensis_contig94_21001_1